Metabolic pathway of LDL, HDL and TG, including diseases
Rattus norvegicus pathway, WikiPathways WP4522
This pathway was inferred from Homo sapiens pathway WP4522.gpml (WP4522_r137763) with a 90.0% conversion rate.
Classified as: triacylglycerol metabolic pathway; familial combined hyperlipidemia; cholesterol-ester transfer protein deficiency; lipoprotein metabolic pathway; familial combined hyperlipidemia pathway; familial lipoprotein lipase deficiency; Tangier disease; familial apolipoprotein C-II deficiency; abetalipoproteinemia; altered lipoprotein metabolic pathway; autosomal recessive hypercholesterolemia; hypobetalipoproteinemia; disease pathway

This pathway shows genetic disorders related to lipoprotein metabolism. Two plasmalipoproteins, LDL and HDL, and one plasma lipid, triglyceride (TG), play an important role in this pathway. Hydrophobic lipids and fat-soluble vitamins are normally transported to the site of their uptake by transporters called lipoproteins, and any deregulation of the plasma concentrations of these proteins can cause dyslipidemias. Disorders resulting from an enzyme deficiency are highlighted in pink. More details on the composition of the various lipoproteins in this pathway are visualised in WP3601.

This pathway was inspired by Chapter 43 of the book of Blau (ISBN 3642403360 (978-3642403361)).

How the pathway is wired:
- Apoc2 leads to Apolipoprotein C2 deficiency (dashed line)
- Intestine leads to Chylomicron (Apoc2, Apob, Apoe) (catalysed by Mttp; linked disease: Abetalipoproteinemia; PMID 23475612, 8939939, 26224785, 25108285, 22236406)
- Intestine leads to HDL3 (Apoa1, Apoa2)
- Chylomicron (Apoc2, Apob, Apoe) is converted to Remnant (Apob, Apoe) (catalysed by Lpl; linked disease: Lipoprotein lipase deficiency)
- Remnant (Apob, Apoe) leads to Remnant receptor [liver]
- HDL3 (Apoa1, Apoa2) is converted to HDL2 (Apoa1) (catalysed by Lipg; linked disease: Hepatic lipase deficiency; Rhea 38497; PMID 23066022)
- HDL2 (Apoa1) is converted to HDL3 (Apoa1, Apoa2) (catalysed by Lcat; linked disease: Familial LCAT deficiency (partial); Familial LCAT deficiency (complete))
- HDL2 (Apoa1) is converted to Scarb1 [liver]
- HDL2 (Apoa1) is converted to (VLDL, Apob, Apoc2, Apoe)
- Scarb1 [liver] is converted to HDL3 (Apoa1, Apoa2)
- Scarb1 [liver] leads to Scavenger receptor B1 deficiency (dashed line)
- (VLDL, Apob, Apoc2, Apoe) is converted to (IDL, Apob, Apoe) (catalysed by Lpl)
- (IDL, Apob, Apoe) is converted to (LDL, Apob) (catalysed by Lipc; linked disease: Hepatic lipase deficiency; Rhea 12046; PMID 11717312)
- (LDL, Apob) is converted to Ldlr [liver]
- Ldlr [liver] is converted to (VLDL, Apob, Apoc2, Apoe) (catalysed by Mttp; linked disease: Abetalipoproteinemia; PMID 23475612, 8939939, 26224785, 25108285, 22236406)
- Ldlr [liver] leads to Familial hypercholesterolemia heterozygous; Familial hypercholesterolemia homozygous (dashed line)
- Apob leads to Hypobetalipoproteinemia (dashed line)
- Apoe leads to Dysbetalipoproteinemia (dashed line)
- Apoa1 leads to Apolipoprotein A-1 deficiency (dashed line)
- Cholesterol [cholesterol pool] leads to ([Steroid biosynthesis (general overview)], [Classical steroidogenesis (including diseases)], [Alternative steroidogenesis (including diseases)]) (dashed line; Cholesterol is the precursor for steroid hormones.)
- Cholesterol [cell] leads to [Vit. D pathway] (dashed line; Cholesterol is the precursor for Vitamin D.)
- Cell is converted to HDL3 (Apoa1, Apoa2) (catalysed by Abca1; linked disease: Tangier disease)
- Cholesterol [cholesterol pool] leads to ([Oxysterols], [Bile acids]) (dashed line; Cholesterol is the precursor for Oxysterols and Bile acids.)
- ([Oxysterols], [Bile acids]) stimulates [Nuclear hormone receptors (involved in sterol metabolism)] (Oxysterols and Bile acids are activators of nuclear hormone receptors, which are involved in sterol metabolism.)
- Apob binds Ldlr [cell] + Cholesterol pool (Cholesterol)
- Apob leads to Familial defective apolipoprotein B (dashed line)
- (Apob, Apoc2, Apoe) is converted to HDL2 (Apoa1) (catalysed by CETP; linked disease: Cholesteryl ester transfer protein deficiency)
- Ldlrap1 [liver] leads to Autosomal recessive hypercholesterolemia (dashed line)
- Ldlrap1 [liver] stimulates Ldlr [liver]
- ANXA2 inhibits Pcsk9 (PMID 24808179)
- Pcsk9 modifies Apoa2 (PMID 18039658)
- Pcsk9 modifies Apoe (PMID 18039658)
- Pcsk9 modifies VLDL (PMID 18039658)
- Pcsk9 binds Ldlr [liver] (PMID 17215125)
- Pcsk9 leads to Autosomal dominant hypercholesterolemia; PCSK9 deficiency with low LDL (dashed line)

Also drawn, without a connecting line: Cyclic fatty acids

Members (16): Lpl, Ldlr, Scarb1, Lcat, Ldlrap1, Lipc, Lipg, Anxa2, Mttp, Apoc2, Pcsk9, Abca1, Apob, Apoe, Apoa1, Apoa2

Compounds: Cholesterol (CHEBI:16113), Cyclic fatty acids (CHEBI:59238), VLDL (CHEBI:39027), IDL (CHEBI:132933), LDL (CHEBI:39026)

Linked pathways: Oxysterols; Nuclear hormone receptors (involved in sterol metabolism); Vit. D pathway; Steroid biosynthesis (general overview); Classical steroidogenesis (including diseases); Alternative steroidogenesis (including diseases); Bile acids
Diagram labels: Legend; Cholesterol is the precursor for steroid hormones.; Disease; Metabolite; Biomarker; Protein; Pathway; Conversion; Stimulation; Catalysis; Connection to disease; Endocytosis; Liver
Notes on components:
- [Oxysterols]: "Oxysterols are oxygenated derivatives of cholesterol or its sterol precursors, e.g. 7-dehydrocholesterol (7-DHC) or desmosterol" [ PubMed 27068984].
- [Oxysterols]: See https://www.wikipathways.org/index.php/Pathway:WP4346 for mouse version (Human will be created at some point).
- Scarb1: SR-B1; AKA SCARB1; Receptor for HDL, mediating selective uptake of cholesteryl ether and HDL-dependent cholesterol efflux.
- Lcat: AKA Lecithin-cholesterol acyl transferase
- Ldlrap1: AKA Low density lipoprotein receptor adapter protein 1; ARH1
- Ldlrap1: "Adapter protein (clathrin-associated sorting protein (CLASP)) required for efficient endocytosis of the LDL receptor (LDLR) in polarized cells such as hepatocytes and lymphocytes, but not in non-polarized cells (fibroblasts). May be required for LDL binding and internalization but not for receptor clustering in coated pits. May facilitate the endocytocis of LDLR and LDLR-LDL complexes from coated pits by stabilizing the interaction between the receptor and the structural components of the pits. May also be involved in the internalization of other LDLR family members." [https://www.uniprot.org/uniprot/Q5SW96]
- Lipc: HL; EC 3.1.1.3
- Lipg: HL; EC 3.1.1.3 aka LIPC
- Mttp: MTP; "Catalyzes the transport of triglyceride, cholesteryl ester, and phospholipid between phospholipid surfaces. Required for the secretion of plasma lipoproteins that contain apolipoprotein B." [https://www.uniprot.org/uniprot/P55157]
- Apoc2: C-II; AKA Apolipoprotein C2; cofactor for lipoprotein lipase (LPL) enzyme.
- Remnant receptor: "The chylomicron remnant receptor accepts apoE as a ligand. Chylomicron remnants are removed from the circulation exclusively by the liver, probably because these large complexes can penetrate the unique sinusoidal vascular space. The multifunctional, α2-macroglobulin/LDL receptor-related protein (LRP) is the chylomicron remnant receptor" [https://doi.org/10.1016/B978-1-4160-6189-2.00072-X]
- Apob: "Apolipoprotein B(apo B) occurs in the plasma in 2 main isoforms, ApoB48 and ApoB100. ApoB48 is generated when a stop codon (UAA) is created by RNA editing. As a result of the RNA editing, ApoB48 and ApoB100 share a common N-terminal sequence, but ApoB48 lacks ApoB100's C-terminal LDL receptor binding region. In fact, ApoB48 is so called because it constitutes 48% of the sequence for ApoB100. ApoB 48 is a unique protein to chylomicrons from the small intestine. After most of the lipids in the chylomicron have been absorbed, ApoB48 returns to the liver as part of the chylomicron remnant, where it is endocytosed and degraded." [https://en.wikipedia.org/wiki/Apolipoprotein_B]
- Apob: Synthesized in small intestine.
- Apob: Transcript ID: ENST00000233242.4
- Apoe: E; AKA APo E, a ligand for receptor mediated endocytosis.
- VLDL: Very low-density lipoprotein (VLDL) is one of the two main TG (triglyceride or triacylglycerol) carrying lipoproteins, which are spheroidal macromolecular complexes responsible for transporting lipids through plasma.
- Apob: "Apoprotein B100 (ApoB-100) is embedded in the outer phospholipid layer of LDL particles." [https://en.wikipedia.org/wiki/LDL_receptor]
- Apob: Synthesized in liver.
- Apoa1: A-I; AKA Apo A-I; activator of lecithin-cholesterol acyl transferase (LCAT).
- Apoa2: A-II; AKA Apolipoprotein A-II
- IDL: Itermediate-density lipoprotein (IDL), physiologically a short lived species, containd around equimolar amounts of cholesterol and Triglycerides (TG).
- LDL: Low-density lipoprotein (LDL) is one of the two main cholesterol carrying lipoproteins, which are spheroidal macromolecular complexes responsible for transporting lipids through plasma.
- Mttp: "Catalyzes the transport of triglyceride, cholesteryl ester, and phospholipid between phospholipid surfaces. Required for the secretion of plasma lipoproteins that contain apolipoprotein B." [https://www.uniprot.org/uniprot/P55157]
Literature for components:
- [Oxysterols]: PMID 27068984
- Scarb1: PMID 26965621
- Ldlrap1: PMID 15728179
- ANXA2: PMID 24808179
- Pcsk9: PMID 17215125
References:
- Auwerx JH et al. (1989) Defective enzyme protein in lipoprotein lipase deficiency. Eur J Clin Invest. PMID 2511019
- Brunzell JD et al. (1983) Plasma lipoproteins in familial combined hyperlipidemia and monogenic familial hypertriglyceridemia. J Lipid Res. PMID 6403642
- Albers JJ et al. (1981) Familial lecithin-cholesterol acyltransferase: identification of heterozygotes with half-normal enzyme activity and mass. Hum Genet. PMID 7327552
- Blau Nenad et al. (2014) Physician's Guide to the Diagnosis, Treatment, and Follow-Up of Inherited Metabolic Diseases 9783642403361. ISBN 9783642403361
- Eichmann TO et al. (2012) Studies on the substrate and stereo/regioselectivity of adipose triglyceride lipase, hormone-sensitive lipase, and diacylglycerol-O-acyltransferases. J Biol Chem. PMID 23066022
- Horton JD et al. (2007) Molecular biology of PCSK9: its role in LDL metabolism. Trends Biochem Sci. PMID 17215125
- Assmann G et al. (1977) The lipoprotein abnormality in Tangier disease: quantitation of A apoproteins. J Clin Invest. PMID 190272
- Higgins MJ et al. (1975) A new type of familial hypercholesterolaemia. Lancet. PMID 52771
- Hegele RA (2009) Plasma lipoproteins: geneticinfluences and clinical implications. Nat Rev Genet. PMID 19139765
- Breckenridge WC et al. (1982) Lipoprotein abnormalities associated with a familial deficiency of hepatic lipase. Atherosclerosis. PMID 6961921
- Anchors JM et al. (1986) ApoE deficiency: markedly decreased levels of cellular ApoE mRNA. Biochem Biophys Res Commun. PMID 3004475
- Brunham LR et al. (2011) Novel mutations in scavenger receptor BI associated with high HDL cholesterol in humans. Clin Genet. PMID 21480869
- Miller SA et al. (2014) Novel missense MTTP gene mutations causing abetalipoproteinemia. Biochim Biophys Acta. PMID 25108285
- Kathiresan S (2008) A PCSK9 missense variant associated with a reduced risk of early-onset myocardial infarction. N Engl J Med. PMID 18499582
- Allen JM et al. (1980) Cadiovascular complications of homozygous familial hypercholesterolaemia. Br Heart J. PMID 7426196
- Dewey FE et al. (2017) Genetic and Pharmacologic Inactivation of ANGPTL3 and Cardiovascular Disease. N Engl J Med. PMID 28538136
- Al-Kateb H et al. (2002) Mutation in the ARH gene and a chromosome 13q locus influence cholesterol levels in a new form of digenic-recessive familial hypercholesterolemia. Circ Res. PMID 12016260
- Rehberg EF et al. (1996) A novel abetalipoproteinemia genotype. Identification of a missense mutation in the 97-kDa subunit of the microsomal triglyceride transfer protein that prevents complex formation with protein disulfide isomerase. J Biol Chem. PMID 8939939
- Haemmerle G et al. (2002) Hormone-sensitive lipase deficiency in mice causes diglyceride accumulation in adipose tissue, muscle, and testis. J Biol Chem. PMID 11717312
- Abifadel M et al. (2003) Mutations in PCSK9 cause autosomal dominant hypercholesterolemia. Nat Genet. PMID 12730697
- Ajees AA et al. (2006) Crystal structure of human apolipoprotein A-I: insights into its protective effect against cardiovascular diseases. Proc Natl Acad Sci U S A. PMID 16452169
- Frohlich J et al. (1982) Detection of heterozygotes for familial lecithin: cholesterol acyltransferase (LCAT) deficiency. Am J Hum Genet. PMID 6805319
- Carlson LA et al. (1985) Evidence for deficiency of high density lipoprotein lecithin: cholesterol acyltransferase activity (alpha-LCAT) in fish eye disease. Acta Med Scand. PMID 4061122
- Di Filippo M et al. (2012) Molecular and functional analysis of two new MTTP gene mutations in an atypical case of abetalipoproteinemia. J Lipid Res. PMID 22236406
- Poirier S et al. (2008) The proprotein convertase PCSK9 induces the degradation of low density lipoprotein receptor (LDLR) and its closest family members VLDLR and ApoER2. J Biol Chem. PMID 18039658
- Brousseau ME et al. (2004) Effects of an inhibitor of cholesteryl ester transfer protein on HDL cholesterol. N Engl J Med. PMID 15071125
- Innerarity TL et al. (1987) Familial defective apolipoprotein B-100: low density lipoproteins with abnormal receptor binding. Proc Natl Acad Sci U S A. PMID 3477815
- Griffiths WJ et al. (2016) Current trends in oxysterol research. Biochem Soc Trans. PMID 27068984
- Walsh MT et al. (2015) Novel Abetalipoproteinemia Missense Mutation Highlights the Importance of the N-Terminal β-Barrel in Microsomal Triglyceride Transfer Protein Function. Circ Cardiovasc Genet. PMID 26224785
- Mishra SK et al. (2005) Functional dissection of an AP-2 beta2 appendage-binding sequence within the autosomal recessive hypercholesterolemia protein. J Biol Chem. PMID 15728179
- Lee J et al. (2014) Abetalipoproteinemia and homozygous hypobetalipoproteinemia: a framework for diagnosis and management. J Inherit Metab Dis. PMID 24288038
- Berger GM (1987) An incomplete form of familial lipoprotein lipase deficiency presenting with type I hyperlipoproteinemia. Am J Clin Pathol. PMID 3630977
- Baggio G et al. (1986) Apolipoprotein C-II deficiency syndrome. Clinical features, lipoprotein characterization, lipase activity, and correction of hypertriglyceridemia after apolipoprotein C-II administration in two affected patients. J Clin Invest. PMID 3944267
- Khatun I et al. (2013) Loss of both phospholipid and triglyceride transfer activities of microsomal triglyceride transfer protein in abetalipoproteinemia. J Lipid Res. PMID 23475612
- Assmann G et al. (1977) Isolation and characterization of an abnormal high density lipoprotein in Tangier Diesase. J Clin Invest. PMID 194920
- Zanoni P et al. (2016) Rare variant in scavenger receptor BI raises HDL cholesterol and increases risk of coronary heart disease. Science. PMID 26965621
- Glueck CJ et al. (1975) Familial hyperalphalipoproteinemia. Arch Intern Med. PMID 168823
- Ly K et al. (2014) Annexin A2 reduces PCSK9 protein levels via a translational mechanism and interacts with the M1 and M2 domains of PCSK9. J Biol Chem. PMID 24808179